Organism: Ophiocordyceps camponoti-floridani. Proteins placed by automatic annotation (unreviewed entries).

Sub-pathway: allantoate from (S)-allantoin
Step 1 of 1: allantoinase (EC 3.5.2.5). Genes: GQ602_002153 (A0A8H4VFD1)
  (S)-allantoin + H2O = allantoate + H(+) [RHEA:17029]

Pathway: (S)-allantoin degradation (nitrogen metabolism) in Ophiocordyceps camponoti-floridani.
